Organism: Nanohaloarchaea archaeon SG9, genome GCA_001761425.1 (Euryarchaeota); 3 of 23 orthologous groups of one pathway present.

- PheA, Chorismate mutase (COG1605; EC 5.4.99.5): AQV86_00450 (AOV94377.1, 100 aa)
  chorismate = prephenate
- PheA2, Prephenate dehydratase (COG0077; EC 4.2.1.51): AQV86_01290 (AOV94543.1, 258 aa)
  prephenate + H(+) = 3-phenylpyruvate + CO2 + H2O
- TyrA, Prephenate dehydrogenase (COG0287; EC 1.3.1.12): AQV86_01305 (AOV94546.1, 284 aa)
  prephenate + NAD(+) = 3-(4-hydroxyphenyl)pyruvate + CO2 + NADH
Not found in this genome: AroGA (COG2876), AroG1 (COG0722), AroG2 (COG3200), AroB (COG0337), AroD (COG0710), AroQ (COG0757), AroE (COG0169), AroK (COG0703), AroK2 (COG1685), AroA (COG0128), AroC (COG0082), AroH (COG4401), TrpE (COG0147), PabA (COG0512), TrpD (COG0547), TrpF (COG0135), TrpC (COG0134), TrpA (COG0159), TrpB (COG0133), TrpB2 (COG1350)

Pathway or system: Aromatic amino acid biosynthesis.
